L-lysine biosynthesis via DAP pathway in Candidatus Accumulibacter regalis

Class: Amino-acid biosynthesis. Proteins placed by automatic annotation (unreviewed entries).

Sub-pathway: (S)-tetrahydrodipicolinate from L-aspartate
Step 2 of 4: aspartate-semialdehyde dehydrogenase (EC 1.2.1.11). Genes: asd (AW11_02321, A0A011QFC2)
  L-aspartate 4-semialdehyde + phosphate + NADP(+) = 4-phospho-L-aspartate + NADPH + H(+) [RHEA:24284]
Step 3 of 4: 4-hydroxy-tetrahydrodipicolinate synthase (EC 4.3.3.7). Genes: dapA (AW11_03943, A0A011P9E7)
  L-aspartate 4-semialdehyde + pyruvate = (2S,4S)-4-hydroxy-2,3,4,5-tetrahydrodipicolinate + H2O + H(+) [RHEA:34171]
Step 4 of 4: 4-hydroxy-tetrahydrodipicolinate reductase (EC 1.17.1.8). Genes: dapB (AW11_00824, A0A011RGY5)
  (S)-2,3,4,5-tetrahydrodipicolinate + NAD(+) + H2O = (2S,4S)-4-hydroxy-2,3,4,5-tetrahydrodipicolinate + NADH + H(+) [RHEA:35323]
  (S)-2,3,4,5-tetrahydrodipicolinate + NADP(+) + H2O = (2S,4S)-4-hydroxy-2,3,4,5-tetrahydrodipicolinate + NADPH + H(+) [RHEA:35331]

Sub-pathway: LL-2,6-diaminopimelate from (S)-tetrahydrodipicolinate (succinylase route)
Step 1 of 3: 2,3,4,5-tetrahydropyridine-2,6-dicarboxylate N-succinyltransferase (EC 2.3.1.117). Genes: dapD (AW11_03716, A0A011NQK1)
  (S)-2,3,4,5-tetrahydrodipicolinate + succinyl-CoA + H2O = (S)-2-succinylamino-6-oxoheptanedioate + CoA [RHEA:17325]
Step 3 of 3: succinyl-diaminopimelate desuccinylase (EC 3.5.1.18). Genes: dapE (AW11_03714, A0A011PBR4)
  N-succinyl-(2S,6S)-2,6-diaminopimelate + H2O = (2S,6S)-2,6-diaminopimelate + succinate [RHEA:22608]

Sub-pathway: DL-2,6-diaminopimelate from LL-2,6-diaminopimelate
Step 1 of 1: diaminopimelate epimerase (EC 5.1.1.7). Genes: dapF (AW11_02610, A0A011PJ06)
  (2S,6S)-2,6-diaminopimelate = meso-2,6-diaminopimelate [RHEA:15393]

Sub-pathway: L-lysine from DL-2,6-diaminopimelate
Step 1 of 1: diaminopimelate decarboxylase (EC 4.1.1.20). Genes: lysA (AW11_02622, A0A011NXU4)
  meso-2,6-diaminopimelate + H(+) = L-lysine + CO2 [RHEA:15101]
